Glycerol fermentation in Ogataea parapolymorpha DL-1

Class: Polyol metabolism. Proteins placed by automatic annotation (unreviewed entries).

Sub-pathway: glycerone phosphate from glycerol (oxidative route)
Step 2 of 2: glycerone kinase (EC 2.7.1.29); triokinase (EC 2.7.1.28). Genes: HPODL_01039 (W1QF08), HPODL_04538 (W1QIU8)
  dihydroxyacetone + ATP = dihydroxyacetone phosphate + ADP + H(+) [RHEA:15773]
  D-glyceraldehyde + ATP = D-glyceraldehyde 3-phosphate + ADP + H(+) [RHEA:13941]
